Pathway: Pentose phosphate pathway - Metamycoplasma subdolum
KEGG pathway msud00030
Organism: Metamycoplasma subdolum (Prokaryotes > Bacteria > Mycoplasmatota > Metamycoplasma)
Genes are placed on KEGG's reference pathway by orthology. The organism may not use every step.
Only part of this genome's gene assignments is listed here.
Class: Metabolism > Carbohydrate metabolism

The pentose phosphate pathway is a process of glucose turnover that produces NADPH as reducing equivalents and pentoses as essential parts of nucleotides. There are two different phases in the pathway. One is irreversible oxidative phase in which glucose-6P is converted to ribulose-5P by oxidative decarboxylation, and NADPH is generated. The other is reversible non-oxidative phase in which phosphorylated sugars are interconverted to generate xylulose-5P, ribulose-5P, and ribose-5P. Phosphoribosyl pyrophosphate (PRPP) formed from ribose-5P is an activated compound used in the biosynthesis of histidine and purine/pyrimidine nucleotides. This pathway map also shows the Entner-Doudoroff pathway where 6-P-gluconate is dehydrated and then cleaved into pyruvate and glyceraldehyde-3P.

## Reactions
- D-Xylulose 5-phosphate => D-Glyceraldehyde 3-phosphate. D-Xylulose 5-phosphate + Orthophosphate <=> Acetyl phosphate + D-Glyceraldehyde 3-phosphate + H2O (R01621, EC 4.1.2.9). Catalysed by xylulose-5-phosphate/fructose-6-phosphate phosphoketolase: R9C05_01605.
- 2-Deoxy-D-ribose 5-phosphate <=> D-Glyceraldehyde 3-phosphate. 2-Deoxy-D-ribose 5-phosphate <=> D-Glyceraldehyde 3-phosphate + Acetaldehyde (R01066, EC 4.1.2.4). Catalysed by deoxyribose-phosphate aldolase: deoC (R9C05_00925).
